Organism: Oryza alta
Source: MapMan bin assignment (PLAZA 5.0)

Genes assigned to this bin (6):
GWHGAZTO024211, GWHGAZTO045268, GWHGAZTO051222, GWHGAZTO074369, GWHGAZTO092776, GWHGAZTO097652

MapMan bin: Protein homeostasis > proteolysis > cysteine-type peptidase activities > C15-class pyrrolidone-carboxylate peptidase
Identifier: 19.4.1.4
Parent bin: Protein homeostasis > proteolysis > cysteine-type peptidase activities
